AMP biosynthesis via salvage pathway in Brevibacillus nitrificans

Class: Purine metabolism. Proteins placed by automatic annotation (unreviewed entries).

Sub-pathway: AMP from ADP
Step 1 of 1: adenylate kinase (EC 2.7.4.3). Genes: adk (EDM59_28540, A0A3M8CVL8)
  AMP + ATP = 2 ADP [RHEA:12973]

Sub-pathway: AMP from adenine
Step 1 of 1: adenine phosphoribosyltransferase (EC 2.4.2.7). Genes: apt (EDM59_17935, A0A3M8D9P3)
  AMP + diphosphate = 5-phospho-alpha-D-ribose 1-diphosphate + adenine [RHEA:16609]
